N(7)-methylguanine-tRNA biosynthesis in Mesobacillus campisalis

Class: tRNA modification. Proteins placed by automatic annotation (unreviewed entries).

Member: tRNA (guanine(46)-N(7))-methyltransferase (EC 2.1.1.33). Genes: trmB (WQ57_09440, A0A0M2SXL4)
  guanosine(46) in tRNA + S-adenosyl-L-methionine = N(7)-methylguanosine(46) in tRNA + S-adenosyl-L-homocysteine [RHEA:42708]
